Organism: Sphingomonas rhizophila. Proteins placed by automatic annotation (unreviewed entries).

Member: ribonucleoside-diphosphate reductase (EC 1.17.4.1). Genes: H9L12_09890 (A0A7G9S9S7)
  a 2'-deoxyribonucleoside 5'-diphosphate + [thioredoxin]-disulfide + H2O = a ribonucleoside 5'-diphosphate + [thioredoxin]-dithiol [RHEA:23252]

Pathway: DNA replication (genetic information processing) in Sphingomonas rhizophila.
